L-cysteine biosynthesis in Mycolicibacterium arabiense

Class: Amino-acid biosynthesis. Proteins placed by automatic annotation (unreviewed entries).

Sub-pathway: L-cysteine from L-homocysteine and L-serine
Step 1 of 2: cystathionine beta-synthase (EC 4.2.1.22). Genes: MARA_53990 (A0A7I7S6A8)
  L-homocysteine + L-serine = L,L-cystathionine + H2O [RHEA:10112]
